MapMan bin: Phytohormone action > strigolactone
Species: Tarenaya hassleriana
Database: MapMan bin assignment (PLAZA 5.0)
Identifier: 11.9
Parent bin: Phytohormone action
Child terms with annotated genes: Phytohormone action > strigolactone > biosynthesis (6); Phytohormone action > strigolactone > perception and signal transduction (13)

Phytohormone action > strigolactone > biosynthesis (6):
- THA.LOC104801253
- THA.LOC104803723
- THA.LOC104804441
- THA.LOC104808943
- THA.LOC104817203
- THA.LOC104820078

Phytohormone action > strigolactone > perception and signal transduction (13):
- THA.LOC104817771
- THA.LOC104820820
- THA.LOC104802258
- THA.LOC104811815
- THA.LOC104814373
- THA.LOC104824318
- THA.LOC104823633
- THA.LOC104814648
- THA.LOC104803930
- THA.LOC104825775
- THA.LOC104808748
- THA.LOC104804150
- THA.LOC104813346
